CDP-diacylglycerol biosynthesis in Gongylonema pulchrum

Class: Phospholipid metabolism. Proteins placed by automatic annotation (unreviewed entries).

Sub-pathway: CDP-diacylglycerol from sn-glycerol 3-phosphate
Step 3 of 3: phosphatidate cytidylyltransferase (EC 2.7.7.41). Genes: GPUH_LOCUS4187 (A0A183D645), GPUH_LOCUS15028 (A0A183E237)
  a 1,2-diacyl-sn-glycero-3-phosphate + CTP + H(+) = a CDP-1,2-diacyl-sn-glycerol + diphosphate [RHEA:16229]

Not placed at a step:
Other members. Genes: GPUH_LOCUS5174 (A0A183D8Y3), GPUH_LOCUS17692 (A0A183E9Q1), GPUH_LOCUS17229 (A0A3P7MIU5)
